# Cell wall organisation > lignin > monolignol biosynthesis > Cyt-P450 hydroxylase electron supply > NADPH:cytochrome P450 reductase (CPR)

Organism: Lactuca sativa
Source: MapMan bin assignment (PLAZA 5.0)

Genes assigned to this bin (5):
Lsat_1_v5_gn_0_21360, Lsat_1_v5_gn_2_110721, Lsat_1_v5_gn_5_85441, Lsat_1_v5_gn_7_54581, Lsat_1_v5_gn_8_67661

Identifier: 21.6.1.10.1
Parent bin: Cell wall organisation > lignin > monolignol biosynthesis > Cyt-P450 hydroxylase electron supply
